# O-Antigen repeat unit biosynthesis - Allobranchiibius sp. GilTou73
KEGG pathway alx00542
Organism: Allobranchiibius sp. GilTou73 (Prokaryotes > Bacteria > Actinomycetota > Allobranchiibius)
Genes are placed on KEGG's reference pathway by orthology. The organism may not use every step.
Class: Metabolism > Glycan biosynthesis and metabolism

Genes:
LVQ62_08605: undecaprenyl/decaprenyl-phosphate alpha-N-acetylglucosaminyl 1-phosphate transferase [K02851; EC 2.7.8.33, 2.7.8.35]
